Organism: Acidobacterium capsulatum ATCC 51196. Proteins placed by automatic annotation (unreviewed entries).

Sub-pathway: D-glyceraldehyde 3-phosphate and glycerone phosphate from D-glucose
Step 2 of 4: glucose-6-phosphate isomerase (EC 5.3.1.9). Genes: pgi (ACP_1037, C1F410)
  alpha-D-glucose 6-phosphate = beta-D-fructose 6-phosphate [RHEA:11816]
Step 3 of 4: diphosphate--fructose-6-phosphate 1-phosphotransferase (EC 2.7.1.90). Genes: pfkA1 (ACP_0125, C1F8J9)
  beta-D-fructose 6-phosphate + diphosphate = beta-D-fructose 1,6-bisphosphate + phosphate + H(+) [RHEA:13613]

Sub-pathway: D-glyceraldehyde 3-phosphate from glycerone phosphate
Step 1 of 1: triose-phosphate isomerase (EC 5.3.1.1). Genes: tpiA (ACP_0634, C1F1N2)
  D-glyceraldehyde 3-phosphate = dihydroxyacetone phosphate [RHEA:18585]

Sub-pathway: pyruvate from D-glyceraldehyde 3-phosphate
Step 3 of 5: phosphoglycerate mutase (2,3-diphosphoglycerate-dependent) (EC 5.4.2.11); phosphoglycerate mutase (2,3-diphosphoglycerate-independent) (EC 5.4.2.12). Genes: gpmI (ACP_0302, C1F9E8)
  (2R)-2-phosphoglycerate = (2R)-3-phosphoglycerate [RHEA:15901]
Step 5 of 5: pyruvate kinase (EC 2.7.1.40). Genes: pyk (ACP_1882, C1F875)
  pyruvate + ATP = phosphoenolpyruvate + ADP + H(+) [RHEA:18157]

Pathway: glycolysis (carbohydrate degradation) in Acidobacterium capsulatum ATCC 51196.
